Leucine Biosynthesis (SMP0394100)

Organism: Barnesiella intestinihominis YIT 11860
Category: Metabolite Pathway / Metabolic
Propagated by homology from SMP0000831

Description
Leucine biosynthesis involves a five-step conversion process starting with the valine precursor 2-keto-isovalerate interacting with acetyl-CoA and water through a 2-isopropylmalate synthase resulting in Coenzyme A, hydrogen Ion and 2-isopropylmalic acid. The latter compound reacts with isopropylmalate isomerase which dehydrates the compound resulting in a Isopropylmaleate. This compound reacts with water through a isopropylmalate isomerase resulting in 3-isopropylmalate. This compound interacts with a NAD-driven D-malate / 3-isopropylmalate dehydrogenase results in 2-isopropyl-3-oxosuccinate. This compound interacts spontaneously with hydrogen resulting in the release of carbon dioxide and ketoleucine. Ketoleucine interacts in a reversible reaction with L-glutamic acid through a branched-chain amino-acid aminotransferase resulting in Oxoglutaric acid and L-leucine. L-leucine can then be exported outside the cytoplasm through a transporter: L-amino acid efflux transporter. In the final step, ketoleucine can be catalyzed to form L-leucine by branched-chain amino-acid aminotransferase (IlvE) and tyrosine aminotransferase (TryB). L-Glutamic acid can also be transformed into oxoglutaric acid by these two enzymes. Tyrosine aminotransferase can be suppressed by lecuine, and inhibited by 2-keto-isovarlerate and its end product, tyrosine. 2-ketoisocaproate can not be introduced if 2-keto-isovarlerate inhibit TyrB and IlvE is absent.

Genes in the diagram
HMPREF9448_02178, leuA, leuC, leuD, leuB, dapL, HMPREF9448_02389

Compounds and other labels in the diagram
2-Isopropyl-3-oxosuccinate; 2-Isopropylmalic acid; 3-Isopropylmalate; 3-Methyl-2-oxovaleric acid; Acetyl-CoA; Carbon dioxide; Coenzyme A; Hydrogen Ion; Isopropylmaleate; Ketoleucine; L-Glutamic acid; L-Leucine; NAD; NADH; Oxoglutaric acid; Water

Reactions among these elements
1. 2-Isopropyl-3-oxosuccinate + Hydrogen Ion => Carbon dioxide + Ketoleucine